MapMan bin: RNA biosynthesis > RNA polymerase II-dependent transcription > transcription elongation > regulatory protein (MINIYO)
Species: Aegilops tauschii
Database: MapMan bin assignment (PLAZA 5.0)
Identifier: 15.3.5.5
Parent bin: RNA biosynthesis > RNA polymerase II-dependent transcription > transcription elongation

Genes assigned to this bin (1):
- AET7Gv20891300
